Organism: Alpinimonas psychrophila. Proteins placed by automatic annotation (unreviewed entries).

Sub-pathway: heme O from protoheme
Step 1 of 1: heme o synthase (EC 2.5.1.141). Genes: ctaB (FB555_000538, A0A7W3PNH7)
  heme b + (2E,6E)-farnesyl diphosphate + H2O = Fe(II)-heme o + diphosphate [RHEA:28070]

Pathway: heme O biosynthesis (porphyrin-containing compound metabolism) in Alpinimonas psychrophila.
